A KEGG organism pathway
Organism: Asticcacaulis excentricus (Prokaryotes > Bacteria > Alphaproteobacteria > Asticcacaulis)
Projected from a reference pathway through KEGG orthologs, so not all of it need apply to this organism.

Reaction sequence 1
Step 1: D-Galactonate => 2-Dehydro-3-deoxy-D-galactonate. D-Galactonate <=> 2-Dehydro-3-deoxy-D-galactonate + H2O (R03033, EC 4.2.1.6). Catalysed by galactonate dehydratase: Astex_3677.
Step 2: 2-Dehydro-3-deoxy-D-galactonate => 2-Dehydro-3-deoxy-6-phospho-D-galactonate. ATP + 2-Dehydro-3-deoxy-D-galactonate <=> ADP + 2-Dehydro-3-deoxy-6-phospho-D-galactonate (R03387, EC 2.7.1.58). Catalysed by 2-dehydro-3-deoxygalactonokinase: Astex_1076.
Step 3: 2-Dehydro-3-deoxy-6-phospho-D-galactonate => D-Glyceraldehyde 3-phosphate. 2-Dehydro-3-deoxy-6-phospho-D-galactonate <=> Pyruvate + D-Glyceraldehyde 3-phosphate (R01064, EC 4.1.2.21). Catalysed by 2-dehydro-3-deoxyphosphogalactonate aldolase: Astex_1075.
Step 4: D-Glyceraldehyde 3-phosphate => 3-Phospho-D-glyceroyl phosphate. D-Glyceraldehyde 3-phosphate + Orthophosphate + NAD+ <=> 3-Phospho-D-glyceroyl phosphate + NADH + H+ (R01061, EC 1.2.1.12). Catalysed by glyceraldehyde 3-phosphate dehydrogenase (phosphorylating): Astex_1651.
Step 5: 3-Phospho-D-glyceroyl phosphate => 3-Phospho-D-glycerate. ATP + 3-Phospho-D-glycerate <=> ADP + 3-Phospho-D-glyceroyl phosphate (R01512, EC 2.7.2.3). Catalysed by phosphoglycerate kinase: Astex_1652.

Further reactions
D-Galactose <=> alpha-D-Galactose (R10619, EC 5.1.3.3). Catalysed by aldose 1-epimerase: Astex_1741, Astex_1907, Astex_3294.
D-Galactose => D-Galactono-1,4-lactone. D-Galactose + NAD+ <=> D-Galactono-1,4-lactone + NADH + H+ (R01094, EC 1.1.1.48). Catalysed by D-galactose 1-dehydrogenase: Astex_1898.
D-Galactose => D-Galactono-1,4-lactone. D-Galactose + NADP+ <=> D-Galactono-1,4-lactone + NADPH + H+ (R01097, EC 1.1.1.48). Catalysed by D-galactose 1-dehydrogenase: Astex_1898.
Lactose => alpha-D-Glucose + D-Galactose. Lactose + H2O <=> alpha-D-Glucose + D-Galactose (R01678, EC 3.2.1.23). Catalysed by beta-galactosidase: Astex_1225, Astex_1226, Astex_1929, Astex_1985, Astex_2602, Astex_3207, Astex_3225, Astex_3400, Astex_3600, Astex_3604, Astex_3614.
alpha-D-Glucose <=> alpha-D-Glucose 6-phosphate. ATP + alpha-D-Glucose <=> ADP + alpha-D-Glucose 6-phosphate (R01786, EC 2.7.1.2). Catalysed by glucokinase: Astex_1951, Astex_2362.
Galactan => D-Galactose. Galactan + H2O <=> D-Galactose + Galactan (R01105, EC 3.2.1.23). Catalysed by beta-galactosidase: Astex_1225, Astex_1226, Astex_1929, Astex_1985, Astex_2602, Astex_3207, Astex_3225, Astex_3400, Astex_3600, Astex_3604, Astex_3614; beta-galactosidase: Astex_2725, Astex_3219, Astex_3640.
alpha-D-Galactosyl-(1->3)-1D-myo-inositol <=> D-Galactose + myo-Inositol. alpha-D-Galactosyl-(1->3)-1D-myo-inositol + H2O <=> myo-Inositol + D-Galactose (R01194, EC 3.2.1.22). Catalysed by alpha-galactosidase: Astex_1018, Astex_2589, Astex_3319.
Raffinose => Sucrose. Raffinose + H2O <=> D-Galactose + Sucrose (R01103, EC 3.2.1.22). Catalysed by alpha-galactosidase: Astex_1018, Astex_2589, Astex_3319.
Sucrose => D-Glucose + D-Fructose. Sucrose + H2O <=> D-Fructose + D-Glucose (R00801, EC 3.2.1.20). Catalysed by alpha-glucosidase: Astex_0006, Astex_2590, Astex_3626.
Melibiose => D-Galactose + D-Glucose. Melibiose + H2O <=> D-Galactose + D-Glucose (R01101, EC 3.2.1.22). Catalysed by alpha-galactosidase: Astex_1018, Astex_2589, Astex_3319.
Stachyose => D-Galactose + Raffinose. Stachyose + H2O <=> Raffinose + D-Galactose (R03634, EC 3.2.1.22). Catalysed by alpha-galactosidase: Astex_1018, Astex_2589, Astex_3319.
D-Gal alpha 1->6D-Gal alpha 1->6D-Glucose => Melibiose + D-Galactose. D-Gal alpha 1->6D-Gal alpha 1->6D-Glucose + H2O <=> D-Galactose + Melibiose (R05549, EC 3.2.1.22). Catalysed by alpha-galactosidase: Astex_1018, Astex_2589, Astex_3319.
D-Glucose 1-phosphate <=> UDP-glucose. UTP + D-Glucose 1-phosphate <=> Diphosphate + UDP-glucose (R00289, EC 2.7.7.9). Catalysed by UTP--glucose-1-phosphate uridylyltransferase: Astex_2311.
D-Glucose 1-phosphate <=> alpha-D-Glucose 6-phosphate (R00959, EC 5.4.2.2). Catalysed by phosphomannomutase / phosphoglucomutase: Astex_2310.
3-beta-D-Galactosyl-sn-glycerol <=> Glycerol + D-Galactose. 3-beta-D-Galactosyl-sn-glycerol + H2O <=> D-Galactose + Glycerol (R01104, EC 3.2.1.22). Catalysed by alpha-galactosidase: Astex_1018, Astex_2589, Astex_3319.
Epimelibiose <=> D-Mannose + D-Galactose. Epimelibiose + H2O <=> D-Mannose + D-Galactose (R01329, EC 3.2.1.22). Catalysed by alpha-galactosidase: Astex_1018, Astex_2589, Astex_3319.
Melibiitol <=> D-Sorbitol + D-Galactose. Melibiitol + H2O <=> D-Sorbitol + D-Galactose (R02926, EC 3.2.1.22). Catalysed by alpha-galactosidase: Astex_1018, Astex_2589, Astex_3319.

This pathway is Galactose metabolism - Asticcacaulis excentricus.
KEGG pathway aex00052
Class: Metabolism > Carbohydrate metabolism

Modules complete in this genome
Galactonate degradation, De Ley-Doudoroff pathway, galactonate => glycerate-3P (M00552)
